A KEGG organism pathway
Organism: Humisphaera borealis (Prokaryotes > Bacteria > Planctomycetota > Humisphaera)
The steps and any description are KEGG's general ones. This genome's genes are matched to them by orthology.

Genes:
- secY (IPV69_18435): preprotein translocase subunit SecY [K03076]
- secG (IPV69_21965): preprotein translocase subunit SecG [K03075]
- secD (IPV69_10420): protein translocase subunit SecD [K12257]
- yajC (IPV69_10415): preprotein translocase subunit YajC [K03210]
- yidC (IPV69_07415): membrane protein insertase YidC [K03217]
- IPV69_16175: hypothetical protein [K03070; EC 7.4.2.8]
- secA (IPV69_22540): preprotein translocase subunit SecA [K03070; EC 7.4.2.8]
- ffh (IPV69_10335): signal recognition particle protein [K03106; EC 3.6.5.4]
- ftsY (IPV69_15605): signal recognition particle-docking protein FtsY [K03110]
- IPV69_13190: twin-arginine translocase TatA/TatE family subunit [K03116]
- IPV69_22330: twin-arginine translocase TatA/TatE family subunit [K03116]
- IPV69_22335: twin-arginine translocase TatA/TatE family subunit [K03116]
- IPV69_13195: twin-arginine translocase subunit TatC [K03118]
- lepB (IPV69_18315): signal peptidase I [K03100; EC 3.4.21.89]
- IPV69_12900: signal peptidase II [K03101; EC 3.4.23.36]

This pathway is Protein export - Humisphaera borealis.
KEGG pathway hbs03060
Class: Genetic Information Processing > Folding, sorting and degradation
